Phospholipid metabolism in Clostridium gasigenes

Class: Lipid metabolism. Proteins placed by automatic annotation (unreviewed entries).

Member: phosphate acyltransferase (EC 2.3.1.274). Genes: plsX (SAMN04488529_10396, A0A1H0RAT4)
  a fatty acyl-[ACP] + phosphate = an acyl phosphate + holo-[ACP] [RHEA:42292]
